Organism: Acidianus sulfidivorans JP7. Proteins placed by automatic annotation (unreviewed entries).

Member: 7-carboxy-7-deazaguanine synthase (EC 4.3.99.3). Genes: queE (DFR86_08365, A0A2U9ING6)
  6-carboxy-5,6,7,8-tetrahydropterin + H(+) = 7-carboxy-7-carbaguanine + NH4(+) [RHEA:27974]
Member: 7-cyano-7-deazaguanine synthase (EC 6.3.4.20). Genes: queC (DFR86_01990, A0A2U9IK86)
  7-carboxy-7-carbaguanine + NH4(+) + 2 ATP = 7-cyano-7-carbaguanine + 2 AMP + 2 diphosphate + 2 H(+) [RHEA:27982]

Pathway: 7-cyano-7-deazaguanine biosynthesis (purine metabolism) in Acidianus sulfidivorans JP7.
